L-threonine biosynthesis in Photobacterium aquae

Class: Amino-acid biosynthesis. Proteins placed by automatic annotation (unreviewed entries).

Sub-pathway: L-threonine from L-aspartate
Step 1 of 5: aspartate kinase (EC 2.7.2.4). Genes: ABT56_08840 (A0A0J1H2Z4), ABT56_07715 (A0A0J1JWV1)
  L-aspartate + ATP = 4-phospho-L-aspartate + ADP [RHEA:23776]
Step 1 of 5: aspartate kinase (EC 2.7.2.4); homoserine dehydrogenase (EC 1.1.1.3). Genes: thrA (ABT56_14720, A0A0J1GXK6), metL (ABT56_05295, A0A0J1H6W0)
  L-aspartate + ATP = 4-phospho-L-aspartate + ADP [RHEA:23776]
  L-homoserine + NAD(+) = L-aspartate 4-semialdehyde + NADH + H(+) [RHEA:15757]
  L-homoserine + NADP(+) = L-aspartate 4-semialdehyde + NADPH + H(+) [RHEA:15761]
Step 2 of 5: aspartate-semialdehyde dehydrogenase (EC 1.2.1.11). Genes: asd (ABT56_16735, A0A0J1GW04), asd (ABT56_17140, A0A0J1GWY9)
  L-aspartate 4-semialdehyde + phosphate + NADP(+) = 4-phospho-L-aspartate + NADPH + H(+) [RHEA:24284]
Step 4 of 5: homoserine kinase (EC 2.7.1.39). Genes: thrB (ABT56_14725, A0A0J1JQ81)
  L-homoserine + ATP = O-phospho-L-homoserine + ADP + H(+) [RHEA:13985]
Step 5 of 5: threonine synthase (EC 4.2.3.1). Genes: ABT56_14730 (A0A0J1GXK4)
  O-phospho-L-homoserine + H2O = L-threonine + phosphate [RHEA:10840]
